A KEGG organism pathway
Organism: Fibrobacter succinogenes (Prokaryotes > Bacteria > Fibrobacterota > Fibrobacter)
Genes are placed on KEGG's reference pathway by orthology. The organism may not use every step.

Reaction sequence 1 (genes listed for only part of it):
(1) D-Glyceraldehyde 3-phosphate + Pyruvate <=> 1-Deoxy-D-xylulose 5-phosphate. Pyruvate + D-Glyceraldehyde 3-phosphate <=> 1-Deoxy-D-xylulose 5-phosphate + CO2 (R05636, EC 2.2.1.7). Catalysed by 1-deoxy-D-xylulose-5-phosphate synthase: Fisuc_1647, Fisuc_2730.
(2) 1-Deoxy-D-xylulose 5-phosphate => 2-C-Methyl-D-erythritol 4-phosphate. 2-C-Methyl-D-erythritol 4-phosphate + NADP+ <=> 1-Deoxy-D-xylulose 5-phosphate + NADPH + H+ (R05688, EC 1.1.1.267). Catalysed by 1-deoxy-D-xylulose-5-phosphate reductoisomerase: Fisuc_1857.
(3) 2-C-Methyl-D-erythritol 4-phosphate => 4-(Cytidine 5'-diphospho)-2-C-methyl-D-erythritol. 2-C-Methyl-D-erythritol 4-phosphate + CTP <=> 4-(Cytidine 5'-diphospho)-2-C-methyl-D-erythritol + Diphosphate (R05633, EC 2.7.7.60). Catalysed by 2-C-methyl-D-erythritol 4-phosphate cytidylyltransferase: Fisuc_0280, Fisuc_0980.
(4) 4-(Cytidine 5'-diphospho)-2-C-methyl-D-erythritol => 2-Phospho-4-(cytidine 5'-diphospho)-2-C-methyl-D-erythritol. 4-(Cytidine 5'-diphospho)-2-C-methyl-D-erythritol + ATP <=> 2-Phospho-4-(cytidine 5'-diphospho)-2-C-methyl-D-erythritol + ADP (R05634, EC 2.7.1.148). Catalysed by 4-diphosphocytidyl-2-C-methyl-D-erythritol kinase: Fisuc_2438.
(5) 2-Phospho-4-(cytidine 5'-diphospho)-2-C-methyl-D-erythritol => 2-C-Methyl-D-erythritol 2,4-cyclodiphosphate. 2-Phospho-4-(cytidine 5'-diphospho)-2-C-methyl-D-erythritol <=> 2-C-Methyl-D-erythritol 2,4-cyclodiphosphate + CMP (R05637, EC 4.6.1.12). Catalysed by 2-C-methyl-D-erythritol 2,4-cyclodiphosphate synthase: Fisuc_2141.
(6) 2-C-Methyl-D-erythritol 2,4-cyclodiphosphate => 1-Hydroxy-2-methyl-2-butenyl 4-diphosphate. 2-C-Methyl-D-erythritol 2,4-cyclodiphosphate + 2 Reduced ferredoxin <=> 1-Hydroxy-2-methyl-2-butenyl 4-diphosphate + H2O + 2 Oxidized ferredoxin (R08689, EC 1.17.7.1). Catalysed by (E)-4-hydroxy-3-methylbut-2-enyl-diphosphate synthase: Fisuc_2391. Alternatively: 1-Hydroxy-2-methyl-2-butenyl 4-diphosphate + H2O + Oxidized flavodoxin <=> 2-C-Methyl-D-erythritol 2,4-cyclodiphosphate + Reduced flavodoxin (R10859, EC 1.17.7.3). Catalysed by (E)-4-hydroxy-3-methylbut-2-enyl-diphosphate synthase: Fisuc_2391.
(7) 1-Hydroxy-2-methyl-2-butenyl 4-diphosphate => Isopentenyl diphosphate. 1-Hydroxy-2-methyl-2-butenyl 4-diphosphate + 2 Reduced ferredoxin + 2 H+ <=> Isopentenyl diphosphate + 2 Oxidized ferredoxin + H2O (R05884, EC 1.17.7.4). Catalysed by 4-hydroxy-3-methylbut-2-en-1-yl diphosphate reductase: Fisuc_1940.
(8) Isopentenyl diphosphate <=> Dimethylallyl diphosphate. Reaction R01123. No gene is listed for this step.

Reaction sequence 2:
(1) Dimethylallyl diphosphate + Isopentenyl diphosphate => Geranyl diphosphate. Dimethylallyl diphosphate + Isopentenyl diphosphate <=> Diphosphate + Geranyl diphosphate (R01658, EC 2.5.1.1). Catalysed by geranylgeranyl diphosphate synthase, type II: Fisuc_1646.
(2) Geranyl diphosphate + Isopentenyl diphosphate => trans,trans-Farnesyl diphosphate. Geranyl diphosphate + Isopentenyl diphosphate <=> Diphosphate + trans,trans-Farnesyl diphosphate (R02003, EC 2.5.1.10). Catalysed by geranylgeranyl diphosphate synthase, type II: Fisuc_1646.
(3) trans,trans-Farnesyl diphosphate + Isopentenyl diphosphate => Geranylgeranyl diphosphate. trans,trans-Farnesyl diphosphate + Isopentenyl diphosphate <=> Diphosphate + Geranylgeranyl diphosphate (R02061, EC 2.5.1.29). Catalysed by geranylgeranyl diphosphate synthase, type II: Fisuc_1646.

Further reactions:
- trans-Anhydromevalonate 5-phosphate => Isopentenyl phosphate. trans-Anhydromevalonate 5-phosphate <=> Isopentenyl phosphate + CO2 (R12895, EC 4.1.1.126). Catalysed by flavin prenyltransferase: Fisuc_1909.
- 1-Hydroxy-2-methyl-2-butenyl 4-diphosphate => Dimethylallyl diphosphate. Dimethylallyl diphosphate + 2 Oxidized ferredoxin + H2O <=> 1-Hydroxy-2-methyl-2-butenyl 4-diphosphate + 2 Reduced ferredoxin + 2 H+ (R08210, EC 1.17.7.4). Catalysed by 4-hydroxy-3-methylbut-2-en-1-yl diphosphate reductase: Fisuc_1940.
- trans,trans-Farnesyl diphosphate => di-trans,poly-cis-Undecaprenyl diphosphate. trans,trans-Farnesyl diphosphate + 8 Isopentenyl diphosphate <=> di-trans,poly-cis-Undecaprenyl diphosphate + 8 Diphosphate (R06447, EC 2.5.1.31). Catalysed by undecaprenyl diphosphate synthase: Fisuc_1851.
- trans,trans-Farnesyl diphosphate => all-trans-Octaprenyl diphosphate. trans,trans-Farnesyl diphosphate + 5 Isopentenyl diphosphate <=> all-trans-Octaprenyl diphosphate + 5 Diphosphate (R09248, EC 2.5.1.90). Catalysed by octaprenyl-diphosphate synthase: Fisuc_0855.

Name of this pathway: Terpenoid backbone biosynthesis - Fibrobacter succinogenes
KEGG pathway fsu00900
Class: Metabolism > Metabolism of terpenoids and polyketides
